A KEGG organism pathway
Organism: Melaminivora jejuensis (Prokaryotes > Bacteria > Betaproteobacteria > Melaminivora)
Derived from the reference map by orthology, which does not show that the pathway is active here.

Genes:
  mfd (LVC68_08660): transcription-repair coupling factor [K03723; EC 5.6.2.4]
  uvrA (LVC68_02830): excinuclease ABC subunit UvrA [K03701]
  uvrA (LVC68_16515): excinuclease ABC subunit UvrA [K03701]
  uvrB (LVC68_10080): excinuclease ABC subunit UvrB [K03702]
  uvrC (LVC68_07450): excinuclease ABC subunit UvrC [K03703]
  LVC68_08900: UvrD-helicase domain-containing protein [K03657; EC 5.6.2.4]
  LVC68_13020: UvrD-helicase domain-containing protein [K03657; EC 5.6.2.4]
  polA (LVC68_12980): DNA polymerase I [K02335; EC 2.7.7.7]
  ligA (LVC68_09120): NAD-dependent DNA ligase LigA [K01972; EC 6.5.1.2]

Name of this pathway: Nucleotide excision repair - Melaminivora jejuensis
KEGG pathway mje03420
Class: Genetic Information Processing > Replication and repair
